Trehalose biosynthesis in Amycolatopsis jiangsuensis

Class: Glycan biosynthesis. Proteins placed by automatic annotation (unreviewed entries).

Other members. Genes: BJY18_000564 (A0A840INE9)
